Organism: Coleofasciculus chthonoplastes PCC 7420. Proteins placed by automatic annotation (unreviewed entries).

Sub-pathway: 7,8-dihydroneopterin triphosphate from GTP
Step 1 of 1: GTP cyclohydrolase I (EC 3.5.4.16). Genes: folE (MC7420_866, B4VSW2), folE (MC7420_7525, B4W132)
  GTP + H2O = 7,8-dihydroneopterin 3'-triphosphate + formate + H(+) [RHEA:17473]

Pathway: 7,8-dihydroneopterin triphosphate biosynthesis (cofactor biosynthesis) in Coleofasciculus chthonoplastes PCC 7420.
